A KEGG organism pathway
Organism: Cobetia sp. AM6 (Prokaryotes > Bacteria > other Gammaproteobacteria > Cobetia)
The steps and any description are KEGG's general ones. This genome's genes are matched to them by orthology.

Genes
* CLAM6_14780: D-alanyl-D-alanine dipeptidase [K08641; EC 3.4.13.22]
* ddlB (CLAM6_07320): D-alanine--D-alanine ligase B [K01921; EC 6.3.2.4]
* dadX (CLAM6_26600): alanine racemase, catabolic [K01775; EC 5.1.1.1]
* murF (CLAM6_07260): UDP-N-acetylmuramoyl-tripeptide--D-alanyl-D-alanine ligase [K01929; EC 6.3.2.10]
* mraY (CLAM6_07270): phospho-N-acetylmuramoyl-pentapeptide-transferase [K01000; EC 2.7.8.13]
* murG (CLAM6_07300): UDP-N-acetylglucosamine--N-acetylmuramyl-(pentapeptide) pyrophosphoryl-undecaprenol N-acetylglucosamine transferase [K02563; EC 2.4.1.227]

Name of this pathway: Vancomycin resistance - Cobetia sp. AM6
KEGG pathway cobe01502
Class: Human Diseases > Drug resistance: antimicrobial

Vancomycin (VCM) is a glycopeptide antibiotic agent that inhibits the synthesis of peptidolgycan in the production of bacterial cell walls. It is active in most Gram-positive bacteria and acts by binding to the D-Ala-D-Ala C-terminus of pentapeptide, thus blocking the addition of subunits to the peptidoglycan backbone. The resistance to VCM was first described among enterococci in the late 1980s in Europe. Subsequently, vancomycin-resistant enteococci (VRE) have been observed in many countries. The genes encoding resistance are carried on plasmids that can tranfer themselves from cell to cell and on tranponsons that can jump from plamids to the chromosome. Up to now, at least six resistance operon types are characterized, namely VanA, VanB, VanC, VanD, VanE and VanG. The VanA and VanB operons are detected on plasmids or in the chromosome, whereas the rest are found in the chromosome. In addition, Streptomyces, which is non-pathogenic, non-glycopeptide-producing actinomycete, also shows high-level resistance to VCM. In Streptomyces, novel genes (vanK and vanJ) are characterized with no counterparts found in the resistance clusters of pathogenic bacteria. The expression of vancomycin resistance pathway is induced by the VanS-VanR two component system, and D-Ala-D-Lac or D-Ala-D-Ser dipsipeptides are formed in place of D-Ala-D-Ala dipeptide. Thus, VCM cannot bind to pentadepsipeptide[D-Lac] or pentadepsipeptide[D-Ser]. The D-Ala-D-Lac variation shows high levels of resistance to VCM, especially in VanA type, wheras the D-Ala-D-Ser variation shows low levels of resistance. The modified pepidoglycan can interact with cross-linking enzymes (PBPs), thus cell wall is successfully formed.
